# artemether pharmacokinetics pathway

Organism: Chlorocebus sabaeus
Source: Rat Genome Database Pathway Ontology annotations
Evidence codes: ISO sequence orthology

The pathway of processing - absorption, distribution, metabolism or elimination - of artemether. Genetic variations can result in changes in the availability of the drug.

Genes annotated directly (2):
- CYP3A4 (cytochrome P450 family 3 subfamily A member 4): ISO from SMPDB
- CYP3A5 (cytochrome P450 family 3 subfamily A member 5): ISO from SMPDB

Identifier: PW:0002356
Parent terms: is a artemether drug pathway
